Adenosylcobalamin biosynthesis in Porphyromonas asaccharolytica DSM 20707

Class: Cofactor biosynthesis. Proteins placed by automatic annotation (unreviewed entries).

Sub-pathway: cob(II)yrinate a,c-diamide from sirohydrochlorin (anaerobic route)
Step 6 of 10: cobalt-precorrin-5B (C(1))-methyltransferase (EC 2.1.1.195). Genes: cbiD (Poras_0019, F4KKU0)
  Co-precorrin-5B + S-adenosyl-L-methionine = Co-precorrin-6A + S-adenosyl-L-homocysteine [RHEA:26285]
Step 10 of 10: cobyrinate a,c-diamide synthase (glutamine-hydrolyzing) (EC 6.3.5.11). Genes: cbiA (Poras_0018, F4KKT9)
  cob(II)yrinate + 2 L-glutamine + 2 ATP + 2 H2O = cob(II)yrinate a,c diamide + 2 L-glutamate + 2 ADP + 2 phosphate + 2 H(+) [RHEA:26289]

Sub-pathway: adenosylcobalamin from cob(II)yrinate a,c-diamide
Step 2 of 7: corrinoid adenosyltransferase (EC 2.5.1.17). Genes: Poras_0403 (F4KN19)
  2 cob(II)alamin + reduced [electron-transfer flavoprotein] + 2 ATP = 2 adenosylcob(III)alamin + 2 triphosphate + oxidized [electron-transfer flavoprotein] + 3 H(+) [RHEA:28671]
  2 cob(II)yrinate a,c diamide + reduced [electron-transfer flavoprotein] + 2 ATP = 2 adenosylcob(III)yrinate a,c-diamide + 2 triphosphate + oxidized [electron-transfer flavoprotein] + 3 H(+) [RHEA:11528]
Step 5 of 7: adenosylcobinamide-phosphate guanylyltransferase (EC 2.7.7.62); adenosylcobinamide kinase (EC 2.7.1.156). Genes: Poras_0191 (F4KLV7)
  adenosylcob(III)inamide phosphate + GTP + H(+) = adenosylcob(III)inamide-GDP + diphosphate [RHEA:22712]
  adenosylcob(III)inamide + GTP = adenosylcob(III)inamide phosphate + GDP + H(+) [RHEA:15765]
  adenosylcob(III)inamide + ATP = adenosylcob(III)inamide phosphate + ADP + H(+) [RHEA:15769]
Step 7 of 7: adenosylcobinamide-GDP ribazoletransferase (EC 2.7.8.26). Genes: cobS (Poras_0193, F4KLV9)
  alpha-ribazole + adenosylcob(III)inamide-GDP = adenosylcob(III)alamin + GMP + H(+) [RHEA:16049]
  alpha-ribazole 5'-phosphate + adenosylcob(III)inamide-GDP = adenosylcob(III)alamin 5'-phosphate + GMP + H(+) [RHEA:23560]

Not placed at a step:
Other members. Genes: Poras_0012 (F4KKT3), Poras_0013 (F4KKT4), cobQ (Poras_0195, F4KLW1), cobD (Poras_0197, F4KLW3)
